FMN biosynthesis in Vibrio proteolyticus NBRC 13287

Class: Cofactor biosynthesis. Proteins placed by automatic annotation (unreviewed entries).

Sub-pathway: FMN from riboflavin (ATP route)
Step 1 of 1: riboflavin kinase (EC 2.7.1.26); FAD synthase (EC 2.7.7.2). Genes: ribF (VPR01S_09_00330, U3BD19)
  riboflavin + ATP = FMN + ADP + H(+) [RHEA:14357]
  FMN + ATP + H(+) = FAD + diphosphate [RHEA:17237]
